Organism: Cloacibacterium normanense NRS-1, genome GCF_003860565.1 (Bacteroidota); 6 of 13 orthologous groups of one pathway present.

- PanB, Ketopantoate hydroxymethyltransferase (COG0413; EC 2.1.2.11): EB819_RS10145 (WP_069800297.1, 271 aa)
- PanD, Aspartate 1-decarboxylase (COG0853; EC 4.1.1.11): EB819_RS08820 (WP_069798631.1, 116 aa)
- PanC, Pantothenate synthetase (pantoate--beta-alanine ligase, AMP-forming) (COG0414; EC 6.3.2.1): EB819_RS02140 (WP_069799444.1, 280 aa)
- CoaBC, Phosphopantothenoylcysteine synthetase (COG0452; EC 4.1.1.36;EC 6.3.2.5): EB819_RS10380 (WP_069800389.1, 402 aa)
- CoaD, Phosphopantetheine adenylyltransferase (COG0669; EC 2.7.7.3): EB819_RS00890 (WP_069799615.1, 152 aa)
- CoaE, Dephospho-CoA kinase (COG0237; EC 2.7.1.24): EB819_RS09200 (WP_069800750.1, 206 aa)
Not found in this genome: PanE (COG1893), GadA (COG0076), aPPS (COG1701), CoaA (COG1072), PanK (COG5146), PoK (COG1829), CAB4 (COG1019)

Pathway or system: Pantothenate/CoA biosynthesis.
